A KEGG organism pathway
Organism: Rhizobium lusitanum (Prokaryotes > Bacteria > Alphaproteobacteria > Rhizobium)
Projected from a reference pathway through KEGG orthologs, so not all of it need apply to this organism.

## Interactions and regulation (reference wiring, genes placed by orthology)
HB780_17010 [pleC]/HB780_31265 [pleC] activates HB780_13810 [pleD] by phosphorylation.
HB780_17010 [pleC]/HB780_31265 [pleC] inhibits HB780_13805 [divK] by dephosphorylation.
HB780_17010 [pleC]/HB780_31265 [pleC] binds HB780_31145 [divJ].
HB780_13805 [divK] inhibits HB780_16610 [cckA].
HB780_16610 [cckA] activates HB780_20360 [chpT] by phosphorylation.
HB780_20360 [chpT] activates HB780_20350 [ctrA] by phosphorylation.
HB780_20360 [chpT] inhibits HB780_21750 [cpdR] by phosphorylation.
HB780_20350 [ctrA] induces expression of HB780_13805 [divK], HB780_17995 [ftsQ], ftsZ, ftsA, ftsW, murG, HB780_30455 [ccrM], HB780_23100 [flp]/HB780_27070 [flp] and HB780_13810 [pleD].
HB780_31145 [divJ] activates HB780_13805 [divK] and HB780_13810 [pleD] by phosphorylation.
dnaA/HB780_05590 [dnaA]/HB780_06155 [dnaA] induces expression of HB780_31820 [dnaB].
lon inhibits HB780_30455 [ccrM].
The complex of clpP/HB780_19300 [clpP]/HB780_25175 [clpP] + clpX inhibits HB780_20350 [ctrA].
The complex of clpP/HB780_19300 [clpP]/HB780_25175 [clpP] + clpX inhibits HB780_21750 [cpdR].

## Genes
lon (HB780_32495): endopeptidase La [K01338; EC 3.4.21.53]
HB780_19300: ATP-dependent Clp protease proteolytic subunit [K01358; EC 3.4.21.92]
HB780_25175: ATP-dependent Clp protease proteolytic subunit [K01358; EC 3.4.21.92]
clpP (HB780_32485): ATP-dependent Clp endopeptidase proteolytic subunit ClpP [K01358; EC 3.4.21.92]
HB780_05590: hypothetical protein [K02313]
HB780_06155: hypothetical protein [K02313]
dnaA (HB780_27955): chromosomal replication initiator protein DnaA [K02313]
HB780_31820: replicative DNA helicase [K02314; EC 5.6.2.3]
HB780_13810: PleD family two-component system response regulator [K02488; EC 2.7.7.65]
murG (HB780_18025): undecaprenyldiphospho-muramoylpentapeptide beta-N-acetylglucosaminyltransferase [K02563; EC 2.4.1.227]
HB780_23100: Flp family type IVb pilin [K02651]
HB780_27070: Flp family type IVb pilin [K02651]
ftsZ (HB780_08575): cell division protein FtsZ [K03531]
ftsZ (HB780_17985): cell division protein FtsZ [K03531]
clpX (HB780_32490): ATP-dependent Clp protease ATP-binding subunit ClpX [K03544]
ftsW (HB780_18030): putative lipid II flippase FtsW [K03588; EC 2.4.99.28]
HB780_17995: cell division protein FtsQ/DivIB [K03589]
ftsA (HB780_17990): cell division protein FtsA [K03590]
HB780_17010: HAMP domain-containing histidine kinase [K07716; EC 2.7.13.3]
HB780_31265: PAS domain-containing protein [K07716; EC 2.7.13.3]
HB780_31145: HAMP domain-containing histidine kinase [K11357; EC 2.7.13.3]
HB780_13805: response regulator [K11443]
rseP (HB780_15295): RIP metalloprotease RseP [K11749; EC 3.4.24.-]
HB780_30455: site-specific DNA-methyltransferase [K13581; EC 2.1.1.72]
HB780_20350: response regulator transcription factor [K13584]
HB780_16610: response regulator [K13587; EC 2.7.13.3]
HB780_20360: histidine phosphotransferase [K13588]
HB780_21750: response regulator [K13589]

This pathway is Cell cycle - Caulobacter - Rhizobium lusitanum.
KEGG pathway rls04112
Class: Cellular Processes > Cell growth and death

Cell cycle progression of Caulobacter crescentus is implemented by an elaborate transcriptional regulatory network. During the life cycle, Caulobacter divides asymmetrically producing two distinct cell types with specialized development programs. The sessile stalked cell immediately initiates a new round of division cycle, whereas the motile swarmer cell remains in the G1 phase for a defined interval before differentiating into the stalked cell and entering into the S phase. The division process is centered around three master regulator proteins, DnaA, GcrA, and CtrA. DnaA and GcrA together drive the synthesis of proteins needed to complete DNA replication. CtrA controls the transcription of a diverse group of genes, which are required for essential morphological, metabolic, and cell cycle events.
